Peptide metabolism in Helicobacter trogontum 50960 7
Subsystem of AGORA2 Helicobacter trogontum 50960 7, a genome-scale metabolic model of Helicobacter trogontum 50960 7, version 2.01. It holds 18 reactions and 4 genes.
Reactions are grouped by the subsystem they have in other AGORA2 strains.

reaction | equation | compartment | EC | gene rule | PMID
Hydrolysis of L-alanyl-L-aspartate | L-alanyl-L-aspartate + H2O ⇌ L-alanine + L-aspartate | cytoplasm | 3.4.11.23 | C6H30_RS03275 or C6H30_RS07010 or C6H30_RS09970 or C6H30_RS08940 | -
Hydrolysis of L-alanyl-L-glutamine | L-alanyl-L-glutamine + H2O ⇌ L-alanine + L-glutamine | cytoplasm | 3.4.11.23 | C6H30_RS03275 or C6H30_RS07010 or C6H30_RS09970 or C6H30_RS08940 | -
Hydrolysis of L-alanyl-L-glutamate | L-alanyl-L-glutamate + H2O ⇌ L-alanine + L-glutamate | cytoplasm | 3.4.11.23 | C6H30_RS03275 or C6H30_RS07010 or C6H30_RS09970 or C6H30_RS08940 | -
Hydrolysis of L-alanylglycine | L-alanylglycine + H2O ⇌ L-alanine + Glycine | cytoplasm | 3.4.11.23 | C6H30_RS03275 or C6H30_RS07010 or C6H30_RS09970 or C6H30_RS08940 | -
Hydrolysis of L-alanyl-L-histidine | L-alanyl-L-histidine + H2O ⇌ L-alanine + L-histidine | cytoplasm | 3.4.11.23 | C6H30_RS03275 or C6H30_RS07010 or C6H30_RS09970 or C6H30_RS08940 | -
Hydrolysis of L-alanyl-L-leucine | L-alanyl-L-leucine + H2O ⇌ L-alanine + L-leucine | cytoplasm | 3.4.11.23 | C6H30_RS03275 or C6H30_RS07010 or C6H30_RS09970 or C6H30_RS08940 | -
Hydrolysis of L-alanyl-L-threonine | L-alanyl-L-threonine + H2O ⇌ L-alanine + L-threonine | cytoplasm | 3.4.11.23 | C6H30_RS03275 or C6H30_RS07010 or C6H30_RS09970 or C6H30_RS08940 | -
Hydrolysis of L-methionyl-L-alanine | H2O + L-methionyl-L-alanine ⇌ L-alanine + L-methionine | cytoplasm | 3.4.11.23 | C6H30_RS03275 or C6H30_RS07010 or C6H30_RS09970 or C6H30_RS08940 | -
Hydrolysis of Glycyl-L-methionine | Glycyl-L-methionine + H2O ⇌ Glycine + L-methionine | cytoplasm | 3.4.11.23 | C6H30_RS03275 or C6H30_RS07010 or C6H30_RS09970 or C6H30_RS08940 | -
Hydrolysis of Glycyl-L-asparagine | Glycyl-L-asparagine + H2O ⇌ L-asparagine + Glycine | cytoplasm | 3.4.11.23 | C6H30_RS03275 or C6H30_RS07010 or C6H30_RS09970 or C6H30_RS08940 | -
Hydrolysis of Glycyl-L-aspartate | Glycyl-L-aspartate + H2O ⇌ L-aspartate + Glycine | cytoplasm | 3.4.11.23 | C6H30_RS03275 or C6H30_RS07010 or C6H30_RS09970 or C6H30_RS08940 | -
Hydrolysis of Glycyl-L-glutamine | Glycyl-L-glutamine + H2O ⇌ L-glutamine + Glycine | cytoplasm | 3.4.11.23 | C6H30_RS03275 or C6H30_RS07010 or C6H30_RS09970 or C6H30_RS08940 | -
Hydrolysis of Glycyl-L-glutamate | Glycyl-L-glutamate + H2O ⇌ L-glutamate + Glycine | cytoplasm | 3.4.11.23 | C6H30_RS03275 or C6H30_RS07010 or C6H30_RS09970 or C6H30_RS08940 | -
Hydrolysis of Glycylleucine | Glycylleucine + H2O ⇌ Glycine + L-leucine | cytoplasm | 3.4.11.2 | C6H30_RS03275 or C6H30_RS07010 or C6H30_RS09970 or C6H30_RS08940 | -
Hydrolysis of Glycylphenylalanine | Glycylphenylalanine + H2O ⇌ Glycine + L-phenylalanine | cytoplasm | 3.4.11.2 | C6H30_RS03275 or C6H30_RS07010 or C6H30_RS09970 or C6H30_RS08940 | -
Hydrolysis of Prolylglycine | Glycylproline + H2O ⇌ Glycine + L-proline | cytoplasm | 3.4.13.18 | C6H30_RS03275 or C6H30_RS07010 or C6H30_RS09970 or C6H30_RS08940 | -
Hydrolysis of Glycyl-L-tyrosine | Glycyl-L-tyrosine + H2O ⇌ Glycine + L-tyrosine | cytoplasm | 3.4.11.23 | C6H30_RS03275 or C6H30_RS07010 or C6H30_RS09970 or C6H30_RS08940 | -
Gly-Cys aminopeptidase | Gly-Cys + H2O → L-cysteine + Glycine | cytoplasm | - | C6H30_RS03275 or C6H30_RS07010 or C6H30_RS09970 or C6H30_RS08940 | -